Organism: Triticum dicoccoides
Source: MapMan bin assignment (PLAZA 5.0)

Genes assigned to this bin (4):
TRIDC6BG056400, TRIDC5AG033980, TRIDC6AG048280, TRIDC5BG035860

MapMan bin: Protein biosynthesis > aminoacyl-tRNA synthetase activities > phenylalanine-tRNA ligase heterodimer > subunit alpha
Identifier: 17.2.16.1
Parent bin: Protein biosynthesis > aminoacyl-tRNA synthetase activities > phenylalanine-tRNA ligase heterodimer
